CDP-diacylglycerol biosynthesis in Zygosaccharomyces bailii CLIB 213

Class: Phospholipid metabolism. Proteins placed by automatic annotation (unreviewed entries).

Sub-pathway: CDP-diacylglycerol from sn-glycerol 3-phosphate
Step 3 of 3: phosphatidate cytidylyltransferase (EC 2.7.7.41). Genes: BN860_08020g (A0A8J2X7B7)
  a 1,2-diacyl-sn-glycero-3-phosphate + CTP + H(+) = a CDP-1,2-diacyl-sn-glycerol + diphosphate [RHEA:16229]

Not placed at a step:
Other members. Genes: BN860_00848g (A0A8J2TCC9)
